alpha-Linolenic acid metabolism - Oncorhynchus tshawytscha (Chinook salmon)
KEGG pathway otw00592
Organism: Oncorhynchus tshawytscha (Chinook salmon) (Eukaryotes > Animals > Fishes > other Teleostei)
Derived from the reference map by orthology, which does not show that the pathway is active here.
Class: Metabolism > Lipid metabolism

Reactions:
* OPC8-CoA => trans-2-Enoyl-OPC8-CoA. OPC8-CoA + FAD <=> trans-2-Enoyl-OPC8-CoA + FADH2 (R07888, EC 1.3.3.6). Catalysed by acyl-CoA oxidase: acox3 (112214543), acox1 (112230324), 112245506.
* 3-Oxo-OPC8-CoA => OPC6-CoA. OPC6-CoA + Acetyl-CoA <=> CoA + 3-Oxo-OPC8-CoA (R07891, EC 2.3.1.16). Catalysed by acetyl-CoA acyltransferase 1: acaa1 (112235894).
* OPC6-CoA => trans-2-Enoyl-OPC6-CoA. OPC6-CoA + FAD <=> trans-2-Enoyl-OPC6-CoA + FADH2 (R07892, EC 1.3.3.6). Catalysed by acyl-CoA oxidase: acox3, acox1, 112245506.
* 3-Oxo-OPC6-CoA => OPC4-CoA. OPC4-CoA + Acetyl-CoA <=> CoA + 3-Oxo-OPC6-CoA (R07895, EC 2.3.1.16). Catalysed by acetyl-CoA acyltransferase 1: acaa1.
* OPC4-CoA => trans-2-Enoyl-OPC4-CoA. OPC4-CoA + FAD <=> trans-2-Enoyl-OPC4-CoA + FADH2 (R07896, EC 1.3.3.6). Catalysed by acyl-CoA oxidase: acox3, acox1, 112245506.
* 3-Oxo-OPC4-CoA => (+)-7-Isojasmonic acid CoA. (+)-7-Isojasmonic acid CoA + Acetyl-CoA <=> CoA + 3-Oxo-OPC4-CoA (R07899, EC 2.3.1.16). Catalysed by acetyl-CoA acyltransferase 1: acaa1.
* (9Z,12Z,15Z)-Octadecatrienoic acid => Stearidonic acid. (9Z,12Z,15Z)-Octadecatrienoic acid + Reduced acceptor + Oxygen <=> Stearidonic acid + Acceptor + 2 H2O (R07861, EC 1.14.19.-). Catalysed by acyl-CoA 6-desaturase (Delta-6 desaturase): 112237565, 112237566, fads2 (112237567), 112264870.
* Phosphatidylcholine => (9Z,12Z,15Z)-Octadecatrienoic acid. Phosphatidylcholine + H2O <=> 1-Acyl-sn-glycero-3-phosphocholine + (9Z,12Z,15Z)-Octadecatrienoic acid (R07859, EC 3.1.1.4). Catalysed by secretory phospholipase A2: 112223948, 112225840, 112233520, pla2g12b (112238047), 112239756, 112245605, 112245653, 112246030, pla2g1b (112248393), 112248394, pla2g3 (112257262), pla2g12a (112261269), 112264002, proca1 (112265507), 112267081; phospholipase B1, membrane-associated: 112217892, 112222909, 112250504, si:dkey-177p2.18 (112251751); cytosolic phospholipase A2: 112227067, 112250949, pla2g4ab (112251393), 112252956, 112254067, 112259896, 112259898; calcium-independent phospholipase A2: pla2g6 (112230081); HRAS-like suppressor 3: rarres3l (112221154), 112221156, 112231310, 112255936, 121846883.
* Phosphatidylcholine => (9Z,12Z,15Z)-Octadecatrienoic acid. Phosphatidylcholine + H2O <=> 2-Acyl-sn-glycero-3-phosphocholine + (9Z,12Z,15Z)-Octadecatrienoic acid (R07860, EC 3.1.1.32). Catalysed by HRAS-like suppressor 3: rarres3l, 112221156, 112231310, 112255936, 121846883.
